L-kynurenine degradation in Mucilaginibacter gossypiicola

Class: Amino-acid degradation. Proteins placed by automatic annotation (unreviewed entries).

Sub-pathway: L-alanine and anthranilate from L-kynurenine
Step 1 of 1: kynureninase (EC 3.7.1.3). Genes: kynU (SAMN05192574_101453, A0A1H8AE35)
  3-hydroxy-L-kynurenine + H2O = 3-hydroxyanthranilate + L-alanine + H(+) [RHEA:25143]
  L-kynurenine + H2O = anthranilate + L-alanine + H(+) [RHEA:16813]
